Methylamine degradation in Advenella mimigardefordensis DPN7

Class: One-carbon metabolism. Proteins placed by automatic annotation (unreviewed entries).

Sub-pathway: formaldehyde from methylamine
Step 1 of 1: methylamine dehydrogenase (amicyanin) (EC 1.4.9.1). Genes: mauA (MIM_c29740, W0PJ45)
  2 oxidized [amicyanin] + methylamine + H2O = 2 reduced [amicyanin] + formaldehyde + NH4(+) + 2 H(+) [RHEA:30207]

Not placed at a step:
Other members. Genes: mauD (MIM_c29750, W0PDU1), mauE (MIM_c29760, W0PHW0)
